Organism: Streptococcus hyointestinalis. Proteins placed by automatic annotation (unreviewed entries).

Other members. Genes: gloA (NCTC12224_00921, A0A380K894)

Pathway: methylglyoxal degradation (secondary metabolite metabolism) in Streptococcus hyointestinalis.
